Sulfur metabolism - Hymenobacter cellulosivorans
KEGG pathway hcf00920
Organism: Hymenobacter cellulosivorans (Prokaryotes > Bacteria > Bacteroidota > Hymenobacter)
Derived from the reference map by orthology, which does not show that the pathway is active here.
Only part of this genome's gene assignments is listed here.
Class: Metabolism > Energy metabolism

Cysteine biosynthesis, serine => cysteine (module M00021, complete in this genome)
1) L-Serine => O-Acetyl-L-serine. L-Serine + Acetyl-CoA <=> O-Acetyl-L-serine + CoA (R00586, EC 2.3.1.30). Catalysed by serine O-acetyltransferase: MUN80_10425.
2) O-Acetyl-L-serine + Hydrogen sulfide => L-Cysteine. O-Acetyl-L-serine + Hydrogen sulfide <=> L-Cysteine + Acetate (R00897, EC 2.5.1.47). Catalysed by cysteine synthase: cysK (MUN80_10430).

Assimilatory sulfate reduction, sulfate => H2S (module M00176, partly present)
1) Sulfate <=> Adenylyl sulfate. ATP + Sulfate <=> Diphosphate + Adenylyl sulfate (R00529, EC 2.7.7.4). Catalysed by sulfate adenylyltransferase subunit 1: MUN80_09710; sulfate adenylyltransferase subunit 2: cysD (MUN80_09715).
2) Adenylyl sulfate => 3'-Phosphoadenylyl sulfate. Reaction R00509.
3) 3'-Phosphoadenylyl sulfate => Sulfite. Thioredoxin + 3'-Phosphoadenylyl sulfate <=> Thioredoxin disulfide + Sulfite + Adenosine 3',5'-bisphosphate (R02021, EC 1.8.4.8). Catalysed by phosphoadenosine phosphosulfate reductase: MUN80_09720.
4) Sulfite <=> Hydrogen sulfide. Hydrogen sulfide + 3 NADP+ + 3 H2O <=> Sulfite + 3 NADPH + 3 H+ (R00858, EC 1.8.1.2). Catalysed by sulfite reductase (NADPH) flavoprotein alpha-component: MUN80_09700; sulfite reductase (NADPH) hemoprotein beta-component: cysI (MUN80_09685).

Further reactions
3-(Methylthio)propanoate => 3-(Methylthio)propanoyl-CoA. ATP + 3-(Methylthio)propanoate + CoA <=> AMP + Diphosphate + 3-(Methylthio)propanoyl-CoA (R10820, EC 6.2.1.44). Catalysed by 3-(methylthio)propionyl---CoA ligase: MUN80_23340.
3'-Phosphoadenylyl sulfate => Adenylyl sulfate. 3'-Phosphoadenylyl sulfate + H2O <=> Adenylyl sulfate + Orthophosphate (R00508, EC 3.1.3.7). Catalysed by bifunctional oligoribonuclease and PAP phosphatase NrnA: MUN80_08030.
O-Succinyl-L-homoserine + Hydrogen sulfide => Succinate + L-Homocysteine. O-Succinyl-L-homoserine + Hydrogen sulfide <=> L-Homocysteine + Succinate (R01288, EC 2.5.1.48). Catalysed by cystathionine gamma-synthase: MUN80_10095.
Thiosulfate => Sulfite. Thiosulfate + Cyanide ion <=> Sulfite + Thiocyanate (R01931, EC 2.8.1.1). Catalysed by thiosulfate/3-mercaptopyruvate sulfurtransferase: MUN80_20905.
L-Homoserine => O-Succinyl-L-homoserine. Succinyl-CoA + L-Homoserine <=> CoA + O-Succinyl-L-homoserine (R01777, EC 2.3.1.46). Catalysed by homoserine O-acetyltransferase/O-succinyltransferase: metX (MUN80_01595).
Dimethyl sulfone => Methanesulfonic acid. Dimethyl sulfone + 2 Reduced FMN + 2 Oxygen <=> Methanesulfonic acid + Formaldehyde + 2 FMN + 2 H2O (R10203, EC 1.14.14.35). Catalysed by dimethylsulfone monooxygenase: MUN80_12055.

Modules complete in this genome
Cysteine biosynthesis, serine => cysteine (M00021)
